Clusters of the STRING functional association network
Organism: Faecalibacterium duncaniae
Each line gives the genes, then the name.

EEU97802.1, EEU97803.1, EEU97804.1, EEU97805.1, EEU97806.1, EEU97807.1, EEU97808.1, EEU97769.1, EEU97770.1, EEU97771.1, EEU97774.1, EEU97776.1, EEU97777.1, EEU97571.1, EEU97572.1, EEU97275.1, EEU96369.1, EEU96370.1, EEU95876.1, EEU95877.1, EEU95370.1, EEU95371.1, EEU95372.1, EEU94965.1, EEU94966.1 -> Mixed, incl. Toxin-antitoxin complex, and ParE toxin of type II toxin-antitoxin system, parDE
EEU97802.1, EEU97803.1, EEU97804.1, EEU97805.1, EEU97806.1, EEU97807.1, EEU97808.1, EEU97770.1, EEU97571.1, EEU97572.1, EEU97275.1, EEU96369.1, EEU96370.1, EEU95876.1, EEU95877.1, EEU95370.1, EEU95371.1, EEU95372.1, EEU94965.1, EEU94966.1 -> Mixed, incl. Toxin-antitoxin complex, and ParE toxin of type II toxin-antitoxin system, parDE
EEU97770.1, EEU97572.1, EEU97275.1, EEU96369.1, EEU96370.1, EEU95876.1, EEU95877.1, EEU95372.1, EEU94965.1, EEU94966.1 -> Toxin-antitoxin system, RelE/ParE toxin family, and RelB antitoxin/Antitoxin DinJ
EEU95876.1, EEU95877.1, EEU95372.1, EEU94965.1, EEU94966.1 -> ParE toxin of type II toxin-antitoxin system, parDE, and YefM-like superfamily
EEU97770.1, EEU97572.1, EEU97275.1, EEU96369.1, EEU96370.1 -> Toxin-antitoxin complex
EEU97802.1, EEU97803.1, EEU97804.1, EEU97805.1, EEU97806.1 -> Mixed, incl. RelB antitoxin, and ParE toxin of type II toxin-antitoxin system, parDE
EEU97769.1, EEU97771.1, EEU97774.1, EEU97776.1, EEU97777.1 -> Mixed, incl. Sulfite exporter TauE/SafE, and Autotransporter, pectate lyase C-like domain superfamily
EEU98257.1, EEU98258.1, EEU98260.1, EEU98261.1, EEU98262.1, EEU96986.1, EEU96620.1, EEU96092.1, EEU95982.1, EEU95983.1, EEU95946.1, EEU95947.1, EEU95146.1 -> Mixed, incl. AAA domain, and Ketopantoate reductase PanE/ApbA C terminal
EEU98257.1, EEU98258.1, EEU98260.1, EEU98261.1, EEU98262.1, EEU96986.1, EEU96620.1 -> Mixed, incl. AAA domain, and LysR, substrate-binding
EEU96092.1, EEU95982.1, EEU95983.1, EEU95946.1, EEU95947.1, EEU95146.1 -> Mixed, incl. Ketopantoate reductase PanE/ApbA C terminal, and Transcription regulator HTH, GntR
EEU98094.1, EEU98095.1, EEU98096.1, EEU98097.1, EEU98098.1, EEU98099.1, EEU98100.1, EEU98101.1, EEU98068.1, EEU98069.1, EEU98070.1, EEU98072.1, EEU98073.1, EEU98074.1, EEU98075.1, EEU98076.1, EEU98077.1, EEU98078.1, EEU98079.1, EEU97843.1, EEU97844.1, EEU97845.1, EEU97846.1, EEU97649.1, EEU97650.1, EEU97660.1, EEU97661.1, EEU97663.1, EEU97564.1, EEU97565.1, EEU97567.1, EEU97568.1, EEU97393.1, EEU97421.1, EEU97424.1, EEU97091.1, EEU97093.1, EEU97070.1, EEU97071.1, EEU97072.1, EEU97085.1, EEU97086.1, EEU96714.1, EEU96621.1, EEU96622.1, EEU96623.1, EEU95941.1, EEU95943.1, EEU95945.1, EEU95302.1, EEU95218.1, EEU95219.1, EEU95220.1, EEU95221.1, EEU95222.1, EEU94919.1, EEU94920.1, EEU94921.1, EEU94922.1, EEU94897.1 -> Mixed, incl. Xenobiotic transport, and Wadjet protein JetA
EEU98094.1, EEU98095.1, EEU98096.1, EEU98097.1, EEU98098.1, EEU98099.1, EEU98100.1, EEU98101.1, EEU98068.1, EEU98069.1, EEU98070.1, EEU97649.1, EEU97650.1, EEU97660.1, EEU97661.1, EEU97663.1, EEU97564.1, EEU97565.1, EEU97567.1, EEU97568.1, EEU97393.1, EEU97421.1, EEU97424.1, EEU97091.1, EEU97093.1, EEU97070.1, EEU97071.1, EEU97072.1, EEU97085.1, EEU97086.1, EEU96714.1, EEU95941.1, EEU95943.1, EEU95945.1, EEU95302.1, EEU95218.1, EEU95219.1, EEU95220.1, EEU95221.1, EEU95222.1 -> Mixed, incl. Xenobiotic transport, and Response to pH
EEU98068.1, EEU98069.1, EEU98070.1, EEU97649.1, EEU97650.1, EEU97660.1, EEU97661.1, EEU97663.1, EEU97393.1, EEU97421.1, EEU97424.1, EEU97091.1, EEU97093.1, EEU97070.1, EEU97071.1, EEU97072.1, EEU97085.1, EEU97086.1, EEU96714.1, EEU95941.1, EEU95943.1, EEU95945.1 -> Mixed, incl. Multi antimicrobial extrusion protein, and Carotenoid biosynthesis
EEU98068.1, EEU98069.1, EEU98070.1, EEU97393.1, EEU97421.1, EEU97424.1, EEU97091.1, EEU97093.1, EEU97070.1, EEU97071.1, EEU97072.1, EEU97085.1, EEU97086.1, EEU96714.1, EEU95941.1, EEU95943.1, EEU95945.1 -> Mixed, incl. Multi antimicrobial extrusion protein, and Carotenoid biosynthesis
EEU98214.1, mraW, EEU96241.1, EEU95837.1, truA -> Mixed, incl. tRNA pseudouridine synthesis, and rRNA (cytosine) methyltransferase activity
EEU98068.1, EEU98069.1, EEU98070.1, EEU97393.1, EEU97421.1, EEU97424.1, EEU97091.1, EEU97093.1, EEU97070.1, EEU97071.1, EEU97072.1, EEU96714.1 -> Mixed, incl. MatE, and Carotenoid biosynthesis
EEU98068.1, EEU98069.1, EEU98070.1, EEU97393.1, EEU97091.1, EEU97093.1, EEU96714.1 -> MatE, and Carotenoid biosynthesis
EEU97649.1, EEU97650.1, EEU97660.1, EEU97661.1, EEU97663.1 -> Mixed, incl. MatE
EEU98094.1, EEU98095.1, EEU98096.1, EEU98097.1, EEU98098.1, EEU98099.1, EEU98100.1, EEU98101.1, EEU95302.1, EEU95218.1, EEU95219.1, EEU95220.1, EEU95221.1, EEU95222.1 -> Mixed, incl. Response to antibiotic, and Response to pH
EEU98098.1, EEU98099.1, EEU98100.1, EEU98101.1, EEU95302.1 -> Mixed, incl. Response to pH, and CMP kinase activity
EEU95218.1, EEU95219.1, EEU95220.1, EEU95221.1, EEU95222.1 -> Response to antibiotic
EEU98072.1, EEU98073.1, EEU98074.1, EEU98075.1, EEU98076.1, EEU98077.1, EEU98078.1, EEU98079.1, EEU97843.1, EEU97844.1, EEU97845.1, EEU97846.1, EEU96621.1, EEU96622.1, EEU96623.1, EEU94919.1, EEU94920.1, EEU94921.1, EEU94922.1, EEU94897.1 -> Mixed, incl. Wadjet protein JetA, and Wadjet protein JetB
EEU98072.1, EEU98073.1, EEU98074.1, EEU98075.1, EEU98076.1, EEU98077.1, EEU98078.1, EEU98079.1, EEU94919.1, EEU94920.1, EEU94921.1, EEU94922.1, EEU94897.1 -> Mixed, incl. Wadjet protein JetA, and Wadjet protein JetB
EEU98074.1, EEU98075.1, EEU98076.1, EEU98077.1, EEU98078.1, EEU98079.1 -> Mixed, incl. Wadjet protein JetA, and Wadjet protein JetB
EEU94919.1, EEU94920.1, EEU94921.1, EEU94922.1, EEU94897.1 -> Mixed, incl. Wadjet protein JetA, and Wadjet protein JetB
pth, EEU96824.1, prfA, EEU96826.1, coaE, EEU96716.1, EEU96717.1, ychF, prmC, EEU95553.1 -> Mixed, incl. Peptidyl-glutamine methylation, and TGS-like
EEU97855.1, EEU97860.1, EEU97861.1, EEU97626.1, EEU97627.1, EEU97628.1, EEU97629.1, hsdR, EEU97631.1, EEU97632.1, EEU97633.1, EEU97634.1, EEU97635.1, EEU97521.1, EEU97522.1, EEU97523.1, EEU97524.1, EEU97525.1, EEU96903.1, EEU96904.1, EEU96905.1, EEU96906.1, EEU96533.1, EEU96534.1, EEU96536.1, EEU96106.1, EEU95718.1, EEU95719.1, EEU95720.1, EEU95722.1, EEU95757.1, EEU95758.1, EEU95759.1, EEU95760.1, EEU95761.1, EEU95762.1, EEU95763.1, EEU95764.1, hsdR-2, EEU95766.1, EEU95768.1, EEU95119.1, EEU95095.1, EEU95087.1, EEU95088.1, EEU95089.1, EEU95090.1, EEU95091.1, EEU95092.1, EEU95093.1, EEU95094.1, EEU95008.1, EEU95009.1, EEU95010.1, EEU95011.1 -> Mixed, incl. DNA modification, and Phage integrase, N-terminal SAM-like domain
EEU97855.1, EEU97860.1, EEU97861.1, EEU97626.1, EEU97627.1, EEU97628.1, EEU97629.1, hsdR, EEU97631.1, EEU97632.1, EEU97633.1, EEU97634.1, EEU97635.1, EEU97521.1, EEU97522.1, EEU97523.1, EEU97524.1, EEU97525.1, EEU95757.1, EEU95758.1, EEU95759.1, EEU95760.1, EEU95761.1, EEU95762.1, EEU95763.1, EEU95764.1, hsdR-2, EEU95766.1, EEU95768.1, EEU95119.1, EEU95095.1, EEU95087.1, EEU95088.1, EEU95089.1, EEU95090.1, EEU95091.1, EEU95092.1, EEU95093.1, EEU95094.1, EEU95008.1, EEU95009.1, EEU95010.1, EEU95011.1 -> Mixed, incl. DNA modification, and Phage integrase, N-terminal SAM-like domain
EEU97855.1, EEU97860.1, EEU97861.1, EEU97626.1, EEU97627.1, EEU97628.1, EEU97629.1, hsdR, EEU97631.1, EEU97632.1, EEU97633.1, EEU97634.1, EEU97635.1, EEU97521.1, EEU97522.1, EEU97523.1, EEU97524.1, EEU97525.1, EEU95757.1, EEU95758.1, EEU95759.1, EEU95760.1, EEU95761.1, EEU95762.1, EEU95763.1, EEU95764.1, hsdR-2, EEU95766.1, EEU95768.1, EEU95088.1, EEU95090.1, EEU95091.1, EEU95094.1, EEU95008.1, EEU95009.1 -> DNA modification, and Phage integrase, N-terminal SAM-like domain
EEU97855.1, EEU97860.1, EEU97861.1, EEU97626.1, EEU97627.1, EEU97628.1, EEU97629.1, hsdR, EEU97631.1, EEU97632.1, EEU97633.1, EEU97634.1, EEU97635.1, EEU97521.1, EEU97522.1, EEU97523.1, EEU97524.1, EEU97525.1, EEU95757.1, EEU95758.1, EEU95759.1, EEU95760.1, EEU95761.1, EEU95088.1, EEU95090.1, EEU95091.1, EEU95094.1, EEU95008.1, EEU95009.1 -> Mixed, incl. Type I restriction modification DNA specificity domain superfamily, and DNA translocase activity
EEU97855.1, EEU97860.1, EEU97861.1, EEU97626.1, EEU97627.1, EEU97628.1, EEU97629.1, hsdR, EEU97631.1, EEU97632.1, EEU97521.1, EEU97523.1, EEU95757.1, EEU95758.1, EEU95759.1, EEU95760.1, EEU95761.1, EEU95088.1, EEU95090.1, EEU95091.1, EEU95094.1, EEU95008.1, EEU95009.1 -> Type I restriction modification DNA specificity domain superfamily, and DNA translocase activity
pth, prfA, ychF, prmC, EEU95553.1 -> Peptidyl-glutamine methylation, and TGS-like
EEU97855.1, EEU97860.1, EEU97861.1, EEU97521.1, EEU97523.1, EEU95757.1, EEU95758.1, EEU95759.1, EEU95088.1, EEU95090.1, EEU95091.1, EEU95094.1, EEU95008.1, EEU95009.1 -> Type I restriction modification DNA specificity domain superfamily, and HsdM N-terminal domain
EEU97855.1, EEU97860.1, EEU97861.1, EEU97521.1, EEU97523.1, EEU95759.1 -> Type I restriction modification DNA specificity domain, and Type I restriction enzyme EcoKI-like, methylase subunit, N-terminal domain superfamily
EEU95088.1, EEU95090.1, EEU95091.1, EEU95094.1, EEU95008.1, EEU95009.1 -> DNA translocase activity, and Type I restriction modification DNA specificity domain superfamily
EEU97626.1, EEU97627.1, EEU97628.1, EEU97629.1, hsdR, EEU97631.1, EEU97632.1 -> Mixed, incl. DNA translocase activity, and Type I restriction modification DNA specificity domain superfamily
EEU97633.1, EEU97634.1, EEU97635.1, EEU97522.1, EEU97524.1, EEU97525.1 -> Mixed, incl. Phage integrase, N-terminal SAM-like domain, and Type I restriction modification DNA specificity domain
EEU95762.1, EEU95763.1, EEU95764.1, hsdR-2, EEU95766.1, EEU95768.1 -> Mixed, incl. Restriction system, and Peroxidase activity
EEU95119.1, EEU95095.1, EEU95087.1, EEU95089.1, EEU95092.1, EEU95093.1, EEU95010.1, EEU95011.1 -> Mixed, incl. Transposase sub-family, and Recombinase zinc beta ribbon domain
EEU96903.1, EEU96904.1, EEU96905.1, EEU96906.1, EEU96533.1, EEU96534.1, EEU96536.1, EEU96106.1, EEU95718.1, EEU95719.1, EEU95720.1, EEU95722.1 -> Mostly uncharacterized, incl. Host cell, and Lipoprotein
